Clusters of the STRING functional association network
Organism: Phaseolus vulgaris

Whirly transcription factor, and UV-B-induced protein At3g17800-like: V7APN3_PHAVU, V7B8H5_PHAVU, V7BML4_PHAVU, V7CK82_PHAVU, V7CSJ2_PHAVU
Mostly uncharacterized, incl. Modulation by virus of host process, and Aleurone grain: T2DMU8_PHAVU, V7AQB7_PHAVU, V7B6S2_PHAVU, V7BB96_PHAVU, V7BC83_PHAVU, V7BFL3_PHAVU, V7BI76_PHAVU, V7BMN7_PHAVU, V7C9V7_PHAVU, V7CBP2_PHAVU, V7CEP9_PHAVU, V7CQ97_PHAVU, V7CWB1_PHAVU
Mixed, incl. Protein of unknown function DUF1685, and Gibberellin regulated protein: T2DMU8_PHAVU, V7BC83_PHAVU, V7BMN7_PHAVU, V7CEP9_PHAVU, V7CQ97_PHAVU
Mixed, incl. Modulation by virus of host process, and Aleurone grain: V7AQB7_PHAVU, V7B6S2_PHAVU, V7BFL3_PHAVU, V7BI76_PHAVU, V7CBP2_PHAVU, V7CWB1_PHAVU
RING finger protein Unkempt-like, and Oxysterol-binding protein, conserved site: V7AKN4_PHAVU, V7BFL6_PHAVU, V7BV17_PHAVU, V7CBJ9_PHAVU, V7CNU2_PHAVU
Mixed, incl. X-domain of DnaJ-containing, and Protein DCL-like: V7AME4_PHAVU, V7AT13_PHAVU, V7BDS4_PHAVU, V7BSQ3_PHAVU, V7C8P5_PHAVU, V7CIR8_PHAVU, V7CTY9_PHAVU
Mixed, incl. Protein of unknown function DUF3339, and Putative nucleotide-diphospho-sugar transferase At1g28695/At4g15970-like: Q7X9E3_PHAVU, V7AFR7_PHAVU, V7AHH0_PHAVU, V7AHS9_PHAVU, V7AJY9_PHAVU, V7AK03_PHAVU, V7ALW9_PHAVU, V7ALZ9_PHAVU, V7AMA0_PHAVU, V7AQX7_PHAVU, V7AR99_PHAVU, V7ARW0_PHAVU, V7ASC4_PHAVU, V7B4S6_PHAVU, V7B506_PHAVU, V7B579_PHAVU, V7B5G5_PHAVU, V7B5P2_PHAVU, V7B5P7_PHAVU, V7B608_PHAVU, V7BA30_PHAVU, V7BD11_PHAVU, V7BD90_PHAVU, V7BEN1_PHAVU, V7BF11_PHAVU, V7BHD3_PHAVU, V7BLK5_PHAVU, V7BP55_PHAVU, V7BRS9_PHAVU, V7BSL9_PHAVU, V7BSU1_PHAVU, V7BWB4_PHAVU, V7BYC5_PHAVU, V7BYJ0_PHAVU, V7BZ17_PHAVU, V7C327_PHAVU, V7C5K7_PHAVU, V7C766_PHAVU, V7C949_PHAVU, V7C9D6_PHAVU, V7CKN1_PHAVU, V7CMB5_PHAVU, V7CNS1_PHAVU, V7CP43_PHAVU, V7CP63_PHAVU, V7CPD8_PHAVU, V7CRS0_PHAVU, V7CU29_PHAVU, V7CU67_PHAVU, V7CWH9_PHAVU, V7CXI0_PHAVU, V7CXV2_PHAVU, PHAVU_L005300g, PHAVU_L005400g, V7D2J5_PHAVU, V7D2M4_PHAVU, V7D2Y1_PHAVU, V7D3F5_PHAVU
Mixed, incl. Protein of unknown function DUF3339, and Putative nucleotide-diphospho-sugar transferase At1g28695/At4g15970-like: Q7X9E3_PHAVU, V7AFR7_PHAVU, V7AHH0_PHAVU, V7AHS9_PHAVU, V7AJY9_PHAVU, V7AK03_PHAVU, V7ALZ9_PHAVU, V7AMA0_PHAVU, V7AR99_PHAVU, V7ARW0_PHAVU, V7ASC4_PHAVU, V7B4S6_PHAVU, V7B506_PHAVU, V7B579_PHAVU, V7B5G5_PHAVU, V7B5P2_PHAVU, V7B5P7_PHAVU, V7BD90_PHAVU, V7BEN1_PHAVU, V7BF11_PHAVU, V7BHD3_PHAVU, V7BP55_PHAVU, V7BRS9_PHAVU, V7BSU1_PHAVU, V7BWB4_PHAVU, V7BYC5_PHAVU, V7BYJ0_PHAVU, V7BZ17_PHAVU, V7C327_PHAVU, V7C5K7_PHAVU, V7C766_PHAVU, V7C949_PHAVU, V7C9D6_PHAVU, V7CMB5_PHAVU, V7CNS1_PHAVU, V7CP43_PHAVU, V7CPD8_PHAVU, V7CRS0_PHAVU, V7CU29_PHAVU, V7CU67_PHAVU, V7CXI0_PHAVU, V7CXV2_PHAVU, PHAVU_L005400g, V7D2J5_PHAVU, V7D2M4_PHAVU, V7D3F5_PHAVU
Mixed, incl. Protein of unknown function DUF3339, and Putative nucleotide-diphospho-sugar transferase At1g28695/At4g15970-like: Q7X9E3_PHAVU, V7AFR7_PHAVU, V7AHH0_PHAVU, V7AHS9_PHAVU, V7AJY9_PHAVU, V7AK03_PHAVU, V7ALZ9_PHAVU, V7AMA0_PHAVU, V7AR99_PHAVU, V7ASC4_PHAVU, V7B4S6_PHAVU, V7B506_PHAVU, V7B579_PHAVU, V7B5P2_PHAVU, V7B5P7_PHAVU, V7BEN1_PHAVU, V7BF11_PHAVU, V7BHD3_PHAVU, V7BRS9_PHAVU, V7BYC5_PHAVU, V7BYJ0_PHAVU, V7BZ17_PHAVU, V7C327_PHAVU, V7C5K7_PHAVU, V7C766_PHAVU, V7C949_PHAVU, V7C9D6_PHAVU, V7CMB5_PHAVU, V7CNS1_PHAVU, V7CP43_PHAVU, V7CPD8_PHAVU, V7CU67_PHAVU, V7CXI0_PHAVU, V7CXV2_PHAVU, PHAVU_L005400g, V7D2M4_PHAVU
Mixed, incl. Protein of unknown function DUF3339, and Putative nucleotide-diphospho-sugar transferase At1g28695/At4g15970-like: Q7X9E3_PHAVU, V7AHH0_PHAVU, V7AHS9_PHAVU, V7AK03_PHAVU, V7ALZ9_PHAVU, V7AMA0_PHAVU, V7AR99_PHAVU, V7B506_PHAVU, V7B579_PHAVU, V7B5P2_PHAVU, V7B5P7_PHAVU, V7BEN1_PHAVU, V7BF11_PHAVU, V7BHD3_PHAVU, V7BRS9_PHAVU, V7BYC5_PHAVU, V7BYJ0_PHAVU, V7BZ17_PHAVU, V7C5K7_PHAVU, V7C766_PHAVU, V7C949_PHAVU, V7CMB5_PHAVU, V7CNS1_PHAVU, V7CP43_PHAVU, V7CPD8_PHAVU, V7CU67_PHAVU, V7CXI0_PHAVU, V7CXV2_PHAVU, PHAVU_L005400g
Mixed, incl. Protein of unknown function DUF3339, and Putative nucleotide-diphospho-sugar transferase At1g28695/At4g15970-like: Q7X9E3_PHAVU, V7AHH0_PHAVU, V7AHS9_PHAVU, V7ALZ9_PHAVU, V7AMA0_PHAVU, V7AR99_PHAVU, V7B506_PHAVU, V7B579_PHAVU, V7B5P7_PHAVU, V7BEN1_PHAVU, V7BF11_PHAVU, V7BHD3_PHAVU, V7BYC5_PHAVU, V7BZ17_PHAVU, V7C766_PHAVU, V7C949_PHAVU, V7CMB5_PHAVU, V7CNS1_PHAVU, V7CPD8_PHAVU, V7CU67_PHAVU, V7CXI0_PHAVU, V7CXV2_PHAVU, PHAVU_L005400g
Mostly uncharacterized, incl. Transcription factor VOZ1/VOZ2, and Putative nucleotide-diphospho-sugar transferase At1g28695/At4g15970-like: V7AHH0_PHAVU, V7AR99_PHAVU, V7B506_PHAVU, V7B5P7_PHAVU, V7BEN1_PHAVU, V7BF11_PHAVU, V7BYC5_PHAVU, V7BZ17_PHAVU, V7C766_PHAVU, V7C949_PHAVU, V7CPD8_PHAVU, V7CU67_PHAVU, V7CXI0_PHAVU, PHAVU_L005400g
Mixed, incl. Cystatin domain, and Protein of unknown function DUF3339: V7AR99_PHAVU, V7B506_PHAVU, V7C949_PHAVU, V7CU67_PHAVU, V7CXI0_PHAVU
Mixed, incl. Transcription factor VOZ1/VOZ2, and Manganese ion binding: V7AHH0_PHAVU, V7B5P7_PHAVU, V7BF11_PHAVU, V7BYC5_PHAVU, V7BZ17_PHAVU
Mixed, incl. UTP metabolic process, and Protein of unknown function DUF3339: Q7X9E3_PHAVU, V7AHS9_PHAVU, V7B579_PHAVU, V7CMB5_PHAVU, V7CNS1_PHAVU
Mixed, incl. Plantacyanin, and Protein of unknown function DUF3339: V7AK03_PHAVU, V7B5P2_PHAVU, V7BRS9_PHAVU, V7BYJ0_PHAVU, V7CP43_PHAVU
Mixed, incl. Leishmanolysin, and Transcription factor VOZ1/VOZ2: V7AJY9_PHAVU, V7ASC4_PHAVU, V7B4S6_PHAVU, V7C327_PHAVU, V7C9D6_PHAVU, V7D2M4_PHAVU
Mixed, incl. Nuclear outer membrane, and Protein ROH1-like: V7ARW0_PHAVU, V7B5G5_PHAVU, V7BD90_PHAVU, V7CRS0_PHAVU, V7D3F5_PHAVU
Mixed, incl. Protein of unknown function DUF3339, and LysM domain: V7ALW9_PHAVU, V7AQX7_PHAVU, V7B608_PHAVU, V7BA30_PHAVU, V7BD11_PHAVU, V7BLK5_PHAVU, V7BSL9_PHAVU, V7CKN1_PHAVU, V7CP63_PHAVU, V7CWH9_PHAVU, PHAVU_L005300g, V7D2Y1_PHAVU
Mixed, incl. Protein ROH1-like, and Protein of unknown function DUF3339: V7ALW9_PHAVU, V7B608_PHAVU, V7BD11_PHAVU, V7BLK5_PHAVU, V7CKN1_PHAVU, V7CP63_PHAVU, V7D2Y1_PHAVU
Mixed, incl. Protein of unknown function DUF3339, and LysM domain: V7AQX7_PHAVU, V7BA30_PHAVU, V7BSL9_PHAVU, V7CWH9_PHAVU, PHAVU_L005300g
Mixed, incl. Protein of unknown function DUF3339, and Tapetum determinant 1: V7AMU2_PHAVU, V7B680_PHAVU, V7CRC9_PHAVU, V7CSP7_PHAVU, V7CUB7_PHAVU
Mixed, incl. RAB6-interacting golgin, and Methyltransferase FkbM: V7B2Z1_PHAVU, V7BIK2_PHAVU, V7CE20_PHAVU, V7CWS3_PHAVU, V7CZM9_PHAVU
Pectinesterase: V7AYD2_PHAVU, V7AZ68_PHAVU, V7B8X6_PHAVU, V7BKA7_PHAVU, V7C8L2_PHAVU, V7CGN7_PHAVU
Mostly uncharacterized, incl. Cytochrome c oxidase subunit VII, and TNFR/NGFR cysteine-rich region: V7AEI4_PHAVU, V7AHA7_PHAVU, V7AZR9_PHAVU, V7B0R0_PHAVU, V7B1K4_PHAVU, V7B9C7_PHAVU, V7BI75_PHAVU, V7BVT4_PHAVU, V7C2B7_PHAVU, V7C391_PHAVU, V7C9D7_PHAVU, V7CYE9_PHAVU, V7D0I3_PHAVU
Mixed, incl. Cytochrome c oxidase subunit VII, and Casparian strip membrane protein domain: V7B9C7_PHAVU, V7BI75_PHAVU, V7BVT4_PHAVU, V7C2B7_PHAVU, V7CYE9_PHAVU
Mixed, incl. Synthesis of PIPs at the plasma membrane, and Polysome: V7AZR9_PHAVU, V7B0R0_PHAVU, V7B1K4_PHAVU, V7C391_PHAVU, V7C9D7_PHAVU, V7D0I3_PHAVU
Mixed, incl. Heavy metal-associated isoprenylated plant protein 9-like, and Polygalacturonase QRT3-like: V7AN78_PHAVU, V7AZ61_PHAVU, V7BA61_PHAVU, V7BSZ1_PHAVU, V7CZ54_PHAVU
Mixed, incl. Protein ROH1-like, and Plastid transcription: V7BFC8_PHAVU, V7BNX3_PHAVU, V7BQT4_PHAVU, V7BR61_PHAVU, V7BSW2_PHAVU, V7BXP4_PHAVU, V7C3E1_PHAVU, V7C3Q2_PHAVU, V7C3R1_PHAVU, V7C4Q4_PHAVU, V7C744_PHAVU, V7CDI7_PHAVU, V7CSN4_PHAVU, V7CTP7_PHAVU
Mixed, incl. Protein ROH1-like, and Sterile alpha motif/pointed domain superfamily: V7BR61_PHAVU, V7BSW2_PHAVU, V7BXP4_PHAVU, V7CSN4_PHAVU, V7CTP7_PHAVU
Mixed, incl. Glycosyl transferases group 1, and Ubiquitin carboxyl-terminal hydrolase: V7BFC8_PHAVU, V7BNX3_PHAVU, V7C3E1_PHAVU, V7C744_PHAVU, V7CDI7_PHAVU
Mixed, incl. Myeloid leukemia factor, and THUMP domain: V7AIH9_PHAVU, V7AQI7_PHAVU, V7B1P2_PHAVU, V7BAI0_PHAVU, V7C647_PHAVU, V7C865_PHAVU, V7C9K0_PHAVU, V7CBK4_PHAVU, V7CF61_PHAVU, V7D1C1_PHAVU
Mixed, incl. THUMP domain, and Myeloid leukemia factor: V7BAI0_PHAVU, V7C865_PHAVU, V7C9K0_PHAVU, V7CBK4_PHAVU, V7D1C1_PHAVU
Mostly uncharacterized, incl. Choline transport, and Transcription factor RADIALIS-like: V7AGD5_PHAVU, V7AGM4_PHAVU, V7AHI0_PHAVU, V7ALW2_PHAVU, V7B5T0_PHAVU, V7B719_PHAVU, V7B804_PHAVU, V7BES2_PHAVU, V7BF94_PHAVU, V7BGV2_PHAVU, V7BGW2_PHAVU, V7BPL4_PHAVU, V7BYC4_PHAVU, V7BYF3_PHAVU, V7C1B1_PHAVU, V7C475_PHAVU, V7C7Y7_PHAVU, V7C7Z1_PHAVU, V7CD15_PHAVU, V7CHC4_PHAVU, V7CSD2_PHAVU, V7CW70_PHAVU, V7CWK2_PHAVU, V7CX51_PHAVU, V7CYV2_PHAVU, V7CZA0_PHAVU, V7CZP4_PHAVU, V7CZW0_PHAVU
Mostly uncharacterized, incl. PAM68-like, and Choline transport: V7AGM4_PHAVU, V7AHI0_PHAVU, V7ALW2_PHAVU, V7B5T0_PHAVU, V7B719_PHAVU, V7B804_PHAVU, V7BES2_PHAVU, V7BGV2_PHAVU, V7BYF3_PHAVU, V7C1B1_PHAVU, V7C475_PHAVU, V7C7Y7_PHAVU, V7CD15_PHAVU, V7CHC4_PHAVU, V7CSD2_PHAVU, V7CW70_PHAVU, V7CWK2_PHAVU, V7CX51_PHAVU, V7CZA0_PHAVU, V7CZP4_PHAVU, V7CZW0_PHAVU
Mostly uncharacterized, incl. DNA binding protein S1FA, and Ubiquitin-2 like Rad60 SUMO-like: V7AGM4_PHAVU, V7ALW2_PHAVU, V7B5T0_PHAVU, V7B719_PHAVU, V7B804_PHAVU, V7BES2_PHAVU, V7BYF3_PHAVU, V7CD15_PHAVU, V7CSD2_PHAVU, V7CW70_PHAVU, V7CWK2_PHAVU, V7CX51_PHAVU, V7CZA0_PHAVU, V7CZP4_PHAVU, V7CZW0_PHAVU
Mixed, incl. DNA binding protein S1FA, and UTP metabolic process: V7AGM4_PHAVU, V7B719_PHAVU, V7CSD2_PHAVU, V7CWK2_PHAVU, V7CZP4_PHAVU
Mixed, incl. Ubiquitin-2 like Rad60 SUMO-like, and Negative regulation of DNA methylation: V7ALW2_PHAVU, V7B804_PHAVU, V7BES2_PHAVU, V7CW70_PHAVU, V7CZA0_PHAVU
Mixed, incl. Choline transport, and Chloroplast enhancing stress tolerance protein: V7AHI0_PHAVU, V7BGV2_PHAVU, V7C1B1_PHAVU, V7C7Y7_PHAVU, V7CHC4_PHAVU
Mixed, incl. Reticulon-like protein B17/18/21, and Formin-like family, plant: V7AKY7_PHAVU, V7AR20_PHAVU, V7B509_PHAVU, V7B6V0_PHAVU, V7B864_PHAVU, V7BXV7_PHAVU, V7BYW4_PHAVU, V7CCG9_PHAVU, V7CHA2_PHAVU, V7CJL0_PHAVU, V7CP32_PHAVU, V7CYF1_PHAVU
